# cardiovascular system disease pathway

Organism: Ictidomys tridecemlineatus
Source: Rat Genome Database Pathway Ontology annotations
Evidence codes: ISO sequence orthology

Cardiovascular diseases represent a very broad spectrum of conditions that can also combine with diabetes and renal failure.

Genes annotated directly (3):
- Cd14 (CD14 molecule): ISO PMID:15310678
- Igf1 (insulin like growth factor 1): ISO PMID:15996002
- Sod3 (superoxide dismutase 3): ISO PMID:16014615

Further genes annotated to more specific terms (20):
- Abcc8 (ATP binding cassette subfamily C member 8)
- Agt (angiotensinogen)
- Akt2 (AKT serine/threonine kinase 2)
- Alox15 (arachidonate 15-lipoxygenase)
- Hmgcr (3-hydroxy-3-methylglutaryl-CoA reductase)
- Hmox1 (heme oxygenase 1)
- Ins (insulin)
- Insr (insulin receptor)
- Itga1 (integrin subunit alpha 1)
- Jag1 (jagged canonical Notch ligand 1)
- Kcnj11 (potassium inwardly rectifying channel subfamily J member 11)
- Ldlr (low density lipoprotein receptor)
- Lgals2 (galectin 2)
- Lmna (lamin A/C)
- Lox (lysyl oxidase)
- Map2k6 (mitogen-activated protein kinase kinase 6)
- Mmp1 (matrix metallopeptidase 1)
- Notch3 (notch receptor 3)
- Sod1 (superoxide dismutase 1)
- Sod2 (superoxide dismutase 2)

Identifier: PW:0000020
Parent terms: is a disease pathway
Child terms with annotated genes: hypertension pathway (4); cardiomyopathy pathway (1); metabolic syndrome X pathway (6); myocardial infarction pathway (3); cerebrovascular disease pathway (1); cardiovascular abnormalities pathway (1); arterial occlusive disease pathway (4)
